EMBL GEMs Lysinimicrobium soli NBRC 109394: Glycine, serine, alanine, and threonine metabolism
Organism: Lysinimicrobium soli NBRC 109394
3 reactions and 2 genes.
The model file names no subsystems; reactions are grouped by the subsystem or pathway that their identifiers have in BiGG, VMH, KEGG or MetaCyc, so a group may be only a fragment of its pathway.

reaction | equation | compartment | EC | gene rule | PMID
HSDx | L-Homoserine + NAD+ ⇌ L-Aspartate 4-semialdehyde + H+ + NADH | cytosol | 1.1.1.3 | WP_062463982.1 | -
L-allo-Threonine Aldolase | L-Allo-threonine → Acetaldehyde + Glycine | cytosol | 4.1.2.5 | WP_082104625.1 | -
Threonine aldolase | L-Threonine → Acetaldehyde + Glycine | cytosol | 4.1.2.5 | WP_082104625.1 | -

Genes: WP_062463982.1, WP_082104625.1